# Protein export - Caldanaerobacter subterraneus subsp. tengcongensis
KEGG pathway tte03060
Organism: Caldanaerobacter subterraneus subsp. tengcongensis (Prokaryotes > Bacteria > Clostridia > Caldanaerobacter)
Genes are placed on KEGG's reference pathway by orthology. The organism may not use every step.
Class: Genetic Information Processing > Folding, sorting and degradation

Genes:
  SecY (TTE2272): Preprotein translocase subunit SecY [K03076]
  SecE (TTE2308): Preprotein translocase subunit SecE [K03073]
  TTE1758: hypothetical protein [K03075]
  SecD (TTE1188): Preprotein translocase subunit SecD [K03072]
  SecF (TTE1189): Preprotein translocase subunit SecF [K03074]
  YajC (TTE1184): Preprotein translocase subunit YajC [K03210]
  YidC (TTE2799): Preprotein translocase subunit YidC [K03217]
  SecA (TTE0522): Preprotein translocase subunit SecA (ATPase, RNA helicase) [K03070; EC 7.4.2.8]
  Ffh (TTE1462): Signal recognition particle GTPase [K03106; EC 3.6.5.4]
  FtsY (TTE1464): Signal recognition particle GTPase [K03110]
  LepB (TTE0024): Signal peptidase I [K03100; EC 3.4.21.89]
  LspA (TTE1539): Lipoprotein signal peptidase [K03101; EC 3.4.23.36]
